# Ubiquinone and other terpenoid-quinone biosynthesis - Haloarcula sp. JP-L23
KEGG pathway halj00130
Organism: Haloarcula sp. JP-L23 (Prokaryotes > Archaea > Methanobacteriota > Haloarcula)
Derived from the reference map by orthology, which does not show that the pathway is active here.
Class: Metabolism > Metabolism of cofactors and vitamins

Ubiquinone (UQ), also called coenzyme Q, and plastoquinone (PQ) are electron carriers in oxidative phosphorylation and photosynthesis, respectively. The quinoid nucleus of ubiquinone is derived from the shikimate pathway; 4-hydroxybenzoate is directly formed from chorismate in bacteria, while it can be formed from either chorismate or tyrosine in yeast. The following biosynthesis of terpenoid moiety involves reactions of prenylation, decarboxylation, and three hydroxylations alternating with three methylations. The order of these reactions are somewhat different between bacteria and yeast. Phylloquinone (vitamin K1), menaquinone (vitamin K2), and tocopherol (vitamin E) are fat-soluble vitamins. Phylloquinone is a compound present in all photosynthetic plants serving as a cofactor for photosystem I-mediated electron transport. Menaquinone is an obligatory component of the electron-transfer pathway in bacteria.

[Menaquinone biosynthesis, chorismate (+ polyprenyl-PP) => menaquinol (module M00116, partly present)]
1. Chorismate <=> Isochorismate (R01717, EC 5.4.4.2). Catalysed by menaquinone-specific isochorismate synthase: G9465_11800.
2. Isochorismate => 2-Succinyl-5-enolpyruvyl-6-hydroxy-3-cyclohexene-1-carboxylate. Isochorismate + 2-Oxoglutarate <=> 2-Succinyl-5-enolpyruvyl-6-hydroxy-3-cyclohexene-1-carboxylate + CO2 (R08165, EC 2.2.1.9). Catalysed by 2-succinyl-5-enolpyruvyl-6-hydroxy-3-cyclohexene-1-carboxylate synthase: menD (G9465_11805).
3. 2-Succinyl-5-enolpyruvyl-6-hydroxy-3-cyclohexene-1-carboxylate => (1R,6R)-6-Hydroxy-2-succinylcyclohexa-2,4-diene-1-carboxylate. Reaction R08166. No gene is listed for this step.
4. (1R,6R)-6-Hydroxy-2-succinylcyclohexa-2,4-diene-1-carboxylate => 2-Succinylbenzoate. 2-Succinylbenzoate + H2O <=> (1R,6R)-6-Hydroxy-2-succinylcyclohexa-2,4-diene-1-carboxylate (R04031, EC 4.2.1.113). Catalysed by o-succinylbenzoate synthase: G9465_11850.
5. 2-Succinylbenzoate => 2-Succinylbenzoyl-CoA. ATP + 2-Succinylbenzoate + CoA <=> AMP + Diphosphate + 2-Succinylbenzoyl-CoA (R04030, EC 6.2.1.26). Catalysed by o-succinylbenzoate---CoA ligase: G9465_11855.
6. 2-Succinylbenzoyl-CoA <=> 1,4-Dihydroxy-2-naphthoyl-CoA. 2-Succinylbenzoyl-CoA <=> 1,4-Dihydroxy-2-naphthoyl-CoA + H2O (R07263, EC 4.1.3.36). Catalysed by naphthoate synthase: G9465_11825.
7. 1,4-Dihydroxy-2-naphthoyl-CoA => 1,4-Dihydroxy-2-naphthoate. Reaction R07262. No gene is listed for this step.
8. 1,4-Dihydroxy-2-naphthoate + all-trans-Polyprenyl diphosphate => Demethylmenaquinol. all-trans-Polyprenyl diphosphate + 1,4-Dihydroxy-2-naphthoate <=> Demethylmenaquinol + Diphosphate + CO2 (R10757, EC 2.5.1.74). Catalysed by 1,4-dihydroxy-2-naphthoate polyprenyltransferase: G9465_11845.
9. Demethylmenaquinol => Menaquinol. Reaction R09736. No gene is listed for this step.

[Compounds on the reference map, across all species]
L-Tyrosine; 4-Hydroxybenzoate; p-Coumaroyl-CoA; Chorismate; Geranyl diphosphate; Geranylgeranyl diphosphate; Ubiquinol; trans-Cinnamate; Homogentisate; 4-Coumarate; Menaquinone; Isochorismate; 3-(4-Hydroxyphenyl)pyruvate; Phylloquinone; alpha-Tocopherol; gamma-Tocopherol; 2-Succinylbenzoate; 4-Hydroxybenzoyl-CoA; 2-Succinylbenzoyl-CoA; Phylloquinol; 1,4-Dihydroxy-2-naphthoate; (R)-3-(4-Hydroxyphenyl)lactate; 4-(beta-D-Glucosyloxy)benzoate; all-trans-Nonaprenyl diphosphate; Phytyl diphosphate; 2-Polyprenylphenol; (1R,6R)-6-Hydroxy-2-succinylcyclohexa-2,4-diene-1-carboxylate; Menaquinol; all-trans-Polyprenyl diphosphate; 4-Hydroxy-3-polyprenylbenzoate; Vitamin K1 epoxide; Spirodilactone; Geranylhydroquinone; 2-Phytyl-1,4-naphthoquinone; delta-Tocopherol; beta-Tocopherol; alpha-Tocotrienol; beta-Tocotrienol; gamma-Tocotrienol; delta-Tocotrienol; 1,4-Dihydroxy-2-naphthoyl-CoA; 2-Methyl-6-phytylquinol; 2,3-Dimethyl-5-phytylquinol; 2-Succinyl-5-enolpyruvyl-6-hydroxy-3-cyclohexene-1-carboxylate; Plastoquinol-9; Futalosine; Dehypoxanthine futalosine; Cyclic dehypoxanthine futalosine; 1,4-Dihydroxy-6-naphthoate; Shikonin; 2-Polyprenyl-6-hydroxyphenol; 2-Polyprenyl-6-methoxyphenol; 3,4-Dihydroxy-5-polyprenylbenzoate; 3-Methoxy-4-hydroxy-5-polyprenylbenzoate; 2-Methyl-6-solanyl-1,4-benzoquinol; Geranyl-hydroxybenzoate; 3''-Hydroxy-geranylhydroquinone; Deoxyshikonin; Dihydroechinofuran; Dihydroshikonofuran; Demethylmenaquinol; 2-Methoxy-6-all-trans-polyprenyl-1,4-benzoquinol; 5-Methoxy-2-methyl-3-(all-trans-polyprenyl)benzene-1,4-diol; 2,3-Epoxymenaquinone; 6-Geranylgeranyl-2-methylbenzene-1,4-diol; 6-Geranylgeranyl-2,3-dimethylbenzene-1,4-diol; 3-[(1-Carboxyvinyl)oxy]benzoate; 6-Amino-6-deoxyfutalosine; Demethylphylloquinol; 3-Demethylubiquinol; 2-Carboxy-1,4-naphthoquinone

[Related pathways]
- Oxidative phosphorylation; Phenylalanine, tyrosine and tryptophan biosynthesis; Terpenoid backbone biosynthesis
